Prephenate biosynthesis in Spirosoma radiotolerans

Class: Metabolic intermediate biosynthesis. Proteins placed by automatic annotation (unreviewed entries).

Sub-pathway: prephenate from chorismate
Step 1 of 1: chorismate mutase (EC 5.4.99.5); prephenate dehydratase (EC 4.2.1.51). Genes: SD10_08795 (A0A0E3V6F7)
  chorismate = prephenate [RHEA:13897]
  prephenate + H(+) = 3-phenylpyruvate + CO2 + H2O [RHEA:21648]
